Heme A biosynthesis in Sphingobium xenophagum

Class: Porphyrin-containing compound metabolism. Proteins placed by automatic annotation (unreviewed entries).

Sub-pathway: heme A from heme O
Step 1 of 1: heme a synthase (EC 1.17.99.9). Genes: ctaA (MBESOW_P1431, A0A401J0L5)
  Fe(II)-heme o + 2 A + H2O = Fe(II)-heme a + 2 AH2 [RHEA:63388]
